Ubiquinone and other terpenoid-quinone biosynthesis in unclassified Clostridiales 2 (metagenomic species pangenome msp_1004)
Subsystem of Gut microbiome atlas model msp_1004, a genome-scale metabolic model of unclassified Clostridiales 2 (metagenomic species pangenome msp_1004). It holds 8 reactions.
The model file names no subsystems; reactions are grouped by the subsystem or pathway that their identifiers have in BiGG, VMH, KEGG or MetaCyc, so a group may be only a fragment of its pathway.

1. L-Tyrosine:2-oxoglutarate aminotransferase, EC 2.6.1.1, 2.6.1.1, 2.6.1.9, 2.6.1.5, 2.6.1.57, 2.6.1.9
   2-Oxoglutarate + L-Tyrosine <=> L-Glutamate + p-hydroxyphenylpyruvate  (cytosol)

2. 4-Hydroxyphenylpyruvate:oxygen oxidoreductase, EC 1.13.11.27
   O2 + p-hydroxyphenylpyruvate => CO2 + Homogentisate  (cytosol)

3. 2-octaprenyl-6-hydroxyphenol methylase, EC 2.1.1.64
   S-Adenosyl-L-methionine + 2-Octaprenyl-6-hydroxyphenol => S-Adenosyl-homocysteine + H+ + 2-Octaprenyl-6-methoxyphenol  (cytosol)

4. 3-demethylubiquinone-9 3-o-methyltransferase, EC 2.1.1.64
   S-Adenosyl-L-methionine + 2-Octaprenyl-3-methyl-5-hydroxy-6-methoxy-1,4-benzoquinone <=> S-Adenosyl-homocysteine + Ubiquinone-8  (cytosol)

5. S-adenosyl-L-methionine:3-polyprenylcatechol 1-O-methyltransferase, EC 2.1.1.-
   S-Adenosyl-L-methionine + 3-Polyprenylcatechol <=> S-Adenosyl-homocysteine + 2-Polyprenyl-6-methoxyphenol  (cytosol)

6. rxn03397, EC 2.1.1.-
   S-Adenosyl-L-methionine + 2-Octaprenyl-6-methoxy-1,4-benzoquinone => S-Adenosyl-homocysteine + H+ + 2-Octaprenyl-3-methyl-6-methoxy-1,4-benzoquinone  (cytosol)

7. rxn04674, EC 2.1.1.-
   S-Adenosyl-L-methionine + Demethylphylloquinone => S-Adenosyl-homocysteine + H+ + Vitamin K1  (cytosol)

8. s-adenosylmethione:2-demethylmenaquinol methyltransferase, EC 2.1.1.-
   S-Adenosyl-L-methionine + H+ + 2dmmq7 => S-Adenosyl-homocysteine + mql7  (cytosol)